Organism: Aureimonas ureilytica. Proteins placed by automatic annotation (unreviewed entries).

Sub-pathway: L-homocysteine from O-succinyl-L-homoserine
Step 1 of 1. Genes: metZ (NS365_19140, A0A175RIT3)
  O-succinyl-L-homoserine + hydrogen sulfide = L-homocysteine + succinate [RHEA:27826]

Sub-pathway: L-homoserine from L-aspartate
Step 1 of 3: aspartate kinase (EC 2.7.2.4). Genes: NS365_02275 (A0A175RWY0)
  L-aspartate + ATP = 4-phospho-L-aspartate + ADP [RHEA:23776]
Step 2 of 3: aspartate-semialdehyde dehydrogenase (EC 1.2.1.11). Genes: asd (NS365_20470, A0A175RG56)
  L-aspartate 4-semialdehyde + phosphate + NADP(+) = 4-phospho-L-aspartate + NADPH + H(+) [RHEA:24284]

Sub-pathway: L-methionine from L-homocysteine (MetH route)
Step 1 of 1: methionine synthase (EC 2.1.1.13). Genes: NS365_09250 (A0A175RR98)
  (6S)-5-methyl-5,6,7,8-tetrahydrofolate + L-homocysteine = (6S)-5,6,7,8-tetrahydrofolate + L-methionine [RHEA:11172]

Sub-pathway: O-acetyl-L-homoserine from L-homoserine
Step 1 of 1: homoserine O-acetyltransferase (EC 2.3.1.31). Genes: metX (NS365_02050, A0A175RWJ5)
  L-homoserine + acetyl-CoA = O-acetyl-L-homoserine + CoA [RHEA:13701]

Not placed at a step:
Other members. Genes: NS365_20320 (A0A175RH75)

Pathway: L-methionine biosynthesis via de novo pathway (amino-acid biosynthesis) in Aureimonas ureilytica.
